Glutathione biosynthesis in Flagellimonas hymeniacidonis

Class: Sulfur metabolism. Proteins placed by automatic annotation (unreviewed entries).

Sub-pathway: glutathione from L-cysteine and L-glutamate
Step 2 of 2: glutathione synthase (EC 6.3.2.3). Genes: gshB (FVB32_13750, A0A5C8V4D3)
  gamma-L-glutamyl-L-cysteine + glycine + ATP = glutathione + ADP + phosphate + H(+) [RHEA:13557]
